Organism: Flavobacterium enshiense DK69. Proteins placed by automatic annotation (unreviewed entries).

Sub-pathway: sirohydrochlorin from precorrin-2
Step 1 of 1: precorrin-2 dehydrogenase (EC 1.3.1.76). Genes: Q767_04270 (V6SG20)
  precorrin-2 + NAD(+) = sirohydrochlorin + NADH + 2 H(+) [RHEA:15613]

Pathway: siroheme biosynthesis (porphyrin-containing compound metabolism) in Flavobacterium enshiense DK69.
